# SNARE interactions in vesicular transport - Gossypium arboreum (tree cotton)
KEGG pathway gab04130
Organism: Gossypium arboreum (tree cotton) (Eukaryotes > Plants > Eudicots > Mallow family)
The steps and any description are KEGG's general ones. This genome's genes are matched to them by orthology.
Class: Genetic Information Processing > Folding, sorting and degradation

## Interactions and regulation (reference wiring, genes placed by orthology)
- Key: -> activation, -| inhibition, => induced expression, =| repressed expression, --- binding, -+- dissociation, ..> indirect effect, -/- lost interaction, ... state change.
- 108467540 [YKT6] -> 108476957 [VTI1]
- 108484613 [SFT1] -> the complex of 108467540 [YKT6] + 108458329 [GOSR1] + 108461328 [STX5]
- 108470631 [SEC22]/108478806 [SEC22] -> the complex of 108475404 [SEC20] + 108465015 [USE1] + 108450761 [STX18]

## Genes
- 108458253: syntaxin-121-like [K08486]
- 108477710: syntaxin-124-like [K08486]
- 108461328: syntaxin-32-like [K08490]
- 108450761: syntaxin 18 [K08492]
- 108476957: vesicle transport v-SNARE 12-like [K08493]
- 108458329: Golgi SNAP receptor complex member 1-2-like isoform X1 [K08495]
- 108470839: Golgi SNAP receptor complex member 2 [K08496]
- 108475404: protein transport protein SEC20 [K08497]
- 108484613: bet1-like protein At4g14600 [K08505]
- 108460328: syntaxin-71-like [K08506]
- 108465015: unconventional SNARE in the endoplasmic reticulum protein 1 [K08507]
- 108470108: vesicle-associated membrane protein 721-like [K08515]
- 108467540: VAMP-like protein YKT61 [K08516]
- 108470631: 25.3 kDa vesicle transport protein-like [K08517]
- 108478806: 25.3 kDa vesicle transport protein [K08517]
